Prephenate biosynthesis in Helicobacter aurati

Class: Metabolic intermediate biosynthesis. Proteins placed by automatic annotation (unreviewed entries).

Sub-pathway: prephenate from chorismate
Step 1 of 1: chorismate mutase (EC 5.4.99.5); prephenate dehydratase (EC 4.2.1.51). Genes: CQA66_03180 (A0A3D8J6T5)
  chorismate = prephenate [RHEA:13897]
  prephenate + H(+) = 3-phenylpyruvate + CO2 + H2O [RHEA:21648]
